S-adenosyl-L-methionine biosynthesis

Organism: Kalanchoe laxiflora
Source: KlaxifloraCyc enzyme list, placed on PMN pathways by enzyme name (computationally predicted pathway/genome database)

Reactions in order:
1. ATP + L-methionine + H2O => S-adenosyl-L-methionine + phosphate + diphosphate (EC 2.5.1.6; S-ADENMETSYN-RXN)
   enzyme: methionine adenosyltransferase, encoded by Kalax.0002s0072, Kalax.0420s0022, Kalax.0215s0009, Kalax.0060s0083, Kalax.0397s0021, Kalax.0312s0026, Kalax.0472s0021, Kalax.0178s0086, Kalax.0034s0191, Kalax.0301s0018, Kalax.0285s0043, Kalax.0164s0101

Genes (12): Kalax.0002s0072, Kalax.0420s0022, Kalax.0215s0009, Kalax.0060s0083, Kalax.0397s0021, Kalax.0312s0026, Kalax.0472s0021, Kalax.0178s0086, Kalax.0034s0191, Kalax.0301s0018, Kalax.0285s0043, Kalax.0164s0101

Identifier: SAM-PWY
Synonyms: S-adenosylmethionine biosynthesis
Pathway class: S-adenosyl-L-methionine Biosynthesis
Part of: L-methionine salvage cycle I (bacteria and plants); L-methionine salvage cycle II (plants)
Linked pathways: L-methionine -> L-methionine biosynthesis I
Evidence in the reference record: experimental

Summary (from the reference record of this pathway):
The biosynthesis of S-adenosylmethionine (SAM), an important methyl donor, is from methionine. The condensation of methionine and ATP results in a positively charged and thus active sulfonium ion in SAM, and consequently the bounded methyl group can be easily transferred to methyl acceptors.
